Organism: Hordeum vulgare
Source: MapMan bin assignment (PLAZA 5.0)

Genes assigned to this bin (2):
- Horvu_MOREX_4H01G094400
- Horvu_MOREX_6H01G206200

MapMan bin: Protein modification > phosphorylation > protein serine/threonine phosphatase superfamily > PPP Fe-Zn-dependent phosphatase families > Shewanella-like phosphatase (SLP)
Identifier: 18.4.25.1.8
Parent bin: Protein modification > phosphorylation > protein serine/threonine phosphatase superfamily > PPP Fe-Zn-dependent phosphatase families
